Pathway: Bacterial chemotaxis - Sphaerotilus sulfidivorans
KEGG pathway snn02030
Organism: Sphaerotilus sulfidivorans (Prokaryotes > Bacteria > Betaproteobacteria > Sphaerotilus)
The steps and any description are KEGG's general ones. This genome's genes are matched to them by orthology.
Class: Cellular Processes > Cell motility

Interactions and regulation (reference wiring, genes placed by orthology):
Key: -> activation, -| inhibition, => induced expression, =| repressed expression, --- binding, -+- dissociation, ..> indirect effect, -/- lost interaction, ... state change.
EWH46_05440 [cheA]/EWH46_12440 [cheA]/EWH46_18610 [cheA] -> cheY group (cheY, EWH46_12445 [cheY], EWH46_10730 [cheY], EWH46_18590 [cheY], EWH46_18600 [cheY], EWH46_18615 [cheY], EWH46_15685 [cheY]); cheB group (cheB, EWH46_05430 [cheB], EWH46_13240 [cheB], EWH46_17440 [cheBR]) (phosphorylation)
cheB group -> EWH46_00590 [mcp] group (EWH46_00590 [mcp], EWH46_03405 [mcp], EWH46_05445 [mcp], EWH46_06530 [mcp], EWH46_06535 [mcp], EWH46_10740 [mcp], EWH46_11410 [mcp], EWH46_14410 [mcp], EWH46_18595 [mcp], EWH46_18640 [mcp], EWH46_10215 [tsr]); EWH46_10780 [aer] (demethylation, inhibition)
EWH46_10780 [aer] -> the complex of EWH46_06540 [cheW] group (EWH46_06540 [cheW], EWH46_10745 [cheW], EWH46_10760 [cheW], EWH46_18635 [cheW]) + EWH46_05440 [cheA]/EWH46_12440 [cheA]/EWH46_18610 [cheA]
EWH46_00590 [mcp] group -> the complex of EWH46_06540 [cheW] group + EWH46_05440 [cheA]/EWH46_12440 [cheA]/EWH46_18610 [cheA]
cheY group ..> the complex of fliN + fliM + fliG
the complex of fliN + fliM + fliG ..> the complex of motA + motB/EWH46_14665 [motB]/EWH46_04440 [motB]
cheD/EWH46_10750 [cheD] -> EWH46_00590 [mcp] group; EWH46_10780 [aer]
EWH46_05435 [cheR]/EWH46_18620 [cheR]/EWH46_17440 [cheBR] -> EWH46_00590 [mcp] group; EWH46_10780 [aer] (methylation, inhibition)
EWH46_03480 [cheZ]/EWH46_13650 [cheZ] -| cheY group (dephosphorylation)
fliN -| cheY group (dephosphorylation)
Serine -> EWH46_10215 [tsr]
EWH46_10215 [tsr] -> the complex of EWH46_06540 [cheW] group + EWH46_05440 [cheA]/EWH46_12440 [cheA]/EWH46_18610 [cheA]

Genes:
EWH46_00590: HAMP domain-containing protein [K03406]
EWH46_03405: hypothetical protein [K03406]
EWH46_05445: hypothetical protein [K03406]
EWH46_06530: PAS domain S-box protein [K03406]
EWH46_06535: PAS domain S-box protein [K03406]
EWH46_10740: methyl-accepting chemotaxis protein [K03406]
EWH46_11410: chemotaxis protein [K03406]
EWH46_14410: chemotaxis protein [K03406]
EWH46_18595: hypothetical protein [K03406]
EWH46_18640: methyl-accepting chemotaxis protein [K03406]
EWH46_10215: HAMP domain-containing protein [K05874]
EWH46_10780: PAS domain-containing methyl-accepting chemotaxis protein [K03776]
EWH46_05440: chemotaxis protein CheA [K03407; EC 2.7.13.3]
EWH46_12440: chemotaxis protein CheA [K03407; EC 2.7.13.3]
EWH46_18610: chemotaxis protein CheA [K03407; EC 2.7.13.3]
EWH46_06540: hypothetical protein [K03408]
EWH46_10745: chemotaxis protein CheW [K03408]
EWH46_10760: chemotaxis protein CheW [K03408]
EWH46_18635: chemotaxis protein CheW [K03408]
EWH46_12445: response regulator [K03413]
EWH46_10730: response regulator [K03413]
EWH46_18590: response regulator [K03413]
EWH46_18600: response regulator [K03413]
EWH46_18615: response regulator [K03413]
cheY (EWH46_13645): chemotaxis protein CheY [K03413]
EWH46_15685: response regulator [K03413]
EWH46_03480: protein phosphatase CheZ [K03414]
EWH46_13650: protein phosphatase CheZ [K03414]
EWH46_05430: chemotaxis response regulator protein-glutamate methylesterase [K03412; EC 3.1.1.61, 3.5.1.44]
EWH46_13240: chemotaxis response regulator protein-glutamate methylesterase [K03412; EC 3.1.1.61, 3.5.1.44]
cheB (EWH46_18630): chemotaxis-specific protein-glutamate methyltransferase CheB [K03412; EC 3.1.1.61, 3.5.1.44]
EWH46_17440: EAL domain-containing protein [K13924; EC 2.1.1.80, 3.1.1.61]
cheD (EWH46_13245): chemoreceptor glutamine deamidase CheD [K03411; EC 3.5.1.44]
EWH46_10750: chemotaxis protein [K03411; EC 3.5.1.44]
EWH46_05435: protein-glutamate O-methyltransferase CheR [K00575; EC 2.1.1.80]
EWH46_18620: protein-glutamate O-methyltransferase CheR [K00575; EC 2.1.1.80]
fliG (EWH46_13555): flagellar motor switch protein FliG [K02410]
fliM (EWH46_13525): flagellar motor switch protein FliM [K02416]
fliN (EWH46_13520): flagellar motor switch protein FliN [K02417]
motA (EWH46_13635): flagellar motor stator protein MotA [K02556]
motB (EWH46_13640): motility protein MotB [K02557]
EWH46_14665: OmpA family protein [K02557]
EWH46_04440: hypothetical protein [K02557]
